Pathway: Ubiquinone and other terpenoid-quinone biosynthesis - Stutzerimonas chloritidismutans
KEGG pathway pchl00130
Organism: Stutzerimonas chloritidismutans (Prokaryotes > Bacteria > other Gammaproteobacteria > Stutzerimonas)
Projected from a reference pathway through KEGG orthologs, so not all of it need apply to this organism.
Only part of this genome's gene assignments is listed here.
Class: Metabolism > Metabolism of cofactors and vitamins

## Ubiquinone biosynthesis, prokaryotes, chorismate (+ polyprenyl-PP) => ubiquinol (module M00117, complete in this genome)
(1) Chorismate <=> 4-Hydroxybenzoate. 4-Hydroxybenzoate + Pyruvate <=> Chorismate (R01302, EC 4.1.3.40). Catalysed by chorismate lyase: LLJ08_18470.
(2) 4-Hydroxybenzoate + all-trans-Polyprenyl diphosphate => 4-Hydroxy-3-polyprenylbenzoate. all-trans-Polyprenyl diphosphate + 4-Hydroxybenzoate <=> 4-Hydroxy-3-polyprenylbenzoate + Diphosphate (R05000, EC 2.5.1.39). Catalysed by 4-hydroxybenzoate polyprenyltransferase: ubiA (LLJ08_18475).
(3) 4-Hydroxy-3-polyprenylbenzoate => 2-Polyprenylphenol. 2-Polyprenylphenol + CO2 <=> 4-Hydroxy-3-polyprenylbenzoate (R04985, EC 4.1.1.98). Catalysed by 4-hydroxy-3-polyprenylbenzoate decarboxylase: ubiD (LLJ08_17895); flavin prenyltransferase: ubiX (LLJ08_02930).
(4) 2-Polyprenylphenol => 2-Polyprenyl-6-hydroxyphenol. Reaction R08768.
(5) 2-Polyprenyl-6-hydroxyphenol => 2-Polyprenyl-6-methoxyphenol. 2-Polyprenyl-6-hydroxyphenol + S-Adenosyl-L-methionine <=> 2-Polyprenyl-6-methoxyphenol + S-Adenosyl-L-homocysteine (R08769, EC 2.1.1.222). Catalysed by 2-polyprenyl-6-hydroxyphenyl methylase / 3-demethylubiquinone-9 3-methyltransferase: ubiG (LLJ08_09645).
(6) 2-Polyprenyl-6-methoxyphenol => 2-Methoxy-6-all-trans-polyprenyl-1,4-benzoquinol. 2-Polyprenyl-6-methoxyphenol + Oxygen <=> 2-Methoxy-6-all-trans-polyprenyl-1,4-benzoquinol + H2O (R12658, EC 1.14.13.-). Catalysed by 2-octaprenyl-6-methoxyphenol hydroxylase: ubiH (LLJ08_00900).
(7) 2-Methoxy-6-all-trans-polyprenyl-1,4-benzoquinol => 5-Methoxy-2-methyl-3-(all-trans-polyprenyl)benzene-1,4-diol. S-Adenosyl-L-methionine + 2-Methoxy-6-all-trans-polyprenyl-1,4-benzoquinol <=> S-Adenosyl-L-homocysteine + 5-Methoxy-2-methyl-3-(all-trans-polyprenyl)benzene-1,4-diol (R09737, EC 2.1.1.201). Catalysed by demethylmenaquinone methyltransferase / 2-methoxy-6-polyprenyl-1,4-benzoquinol methylase: ubiE (LLJ08_18920).
(8) 5-Methoxy-2-methyl-3-(all-trans-polyprenyl)benzene-1,4-diol => 3-Demethylubiquinol. 5-Methoxy-2-methyl-3-(all-trans-polyprenyl)benzene-1,4-diol + Reduced acceptor + Oxygen <=> 3-Demethylubiquinol + Acceptor + H2O (R12067, EC 1.14.99.60). Catalysed by 3-demethoxyubiquinol 3-hydroxylase: coq7 (LLJ08_17470).
(9) 3-Demethylubiquinol => Ubiquinol. S-Adenosyl-L-methionine + 3-Demethylubiquinol <=> S-Adenosyl-L-homocysteine + Ubiquinol (R12657, EC 2.1.1.64). Catalysed by 2-polyprenyl-6-hydroxyphenyl methylase / 3-demethylubiquinone-9 3-methyltransferase: ubiG.

## Further reactions
- 1,4-Dihydroxy-2-naphthoyl-CoA => 1,4-Dihydroxy-2-naphthoate. 1,4-Dihydroxy-2-naphthoyl-CoA + H2O <=> 1,4-Dihydroxy-2-naphthoate + CoA (R07262, EC 3.1.2.28). Catalysed by 1,4-dihydroxy-2-naphthoyl-CoA hydrolase: LLJ08_11830.
- Demethylmenaquinol => Menaquinol. Demethylmenaquinol + S-Adenosyl-L-methionine <=> Menaquinol + S-Adenosyl-L-homocysteine (R09736, EC 2.1.1.163). Catalysed by demethylmenaquinone methyltransferase / 2-methoxy-6-polyprenyl-1,4-benzoquinol methylase: ubiE.
- Phylloquinone => Phylloquinol. Phylloquinone + NADH + H+ <=> Phylloquinol + NAD+ (R03816, EC 1.6.5.2). Catalysed by NAD(P)H dehydrogenase (quinone): wrbA (LLJ08_06555), wrbA (LLJ08_07065), wrbA (LLJ08_12300).
- Links 2-Polyprenyl-3-methyl-6-methoxy-1,4-benzoquinone and 2-Polyprenyl-3-methyl-5-hydroxy-6-methoxy-1,4-benzoquinone. 2-Polyprenyl-3-methyl-6-methoxy-1,4-benzoquinone + Reduced acceptor + Oxygen <=> 2-Polyprenyl-3-methyl-5-hydroxy-6-methoxy-1,4-benzoquinone + Acceptor + H2O (R08775, EC 1.14.13.-). Catalysed by 3-demethoxyubiquinol 3-hydroxylase: coq7.
- Menaquinone => Menaquinol. Menaquinone + H+ + NADH <=> Menaquinol + NAD+ (R02964, EC 1.6.5.2). Catalysed by NAD(P)H dehydrogenase (quinone): wrbA.
- 3-(4-Hydroxyphenyl)pyruvate => Homogentisate. 3-(4-Hydroxyphenyl)pyruvate + Oxygen <=> Homogentisate + CO2 (R02521, EC 1.13.11.27). Catalysed by 4-hydroxyphenylpyruvate dioxygenase: hppD (LLJ08_16850).
- 4-Hydroxybenzoyl-CoA => 4-Hydroxybenzoate. 4-Hydroxybenzoyl-CoA + H2O <=> 4-Hydroxybenzoate + CoA (R01301, EC 3.1.2.23). Catalysed by 4-hydroxybenzoyl-CoA thioesterase: ybgC (LLJ08_06650).
- 2-Polyprenyl-6-methoxyphenol + Oxygen <=> 2-Polyprenyl-6-methoxy-1,4-benzoquinone + H2O (R08773, EC 1.14.13.-). Catalysed by 2-octaprenyl-6-methoxyphenol hydroxylase: ubiH.
- 2-Polyprenyl-6-methoxy-1,4-benzoquinone + S-Adenosyl-L-methionine <=> 2-Polyprenyl-3-methyl-6-methoxy-1,4-benzoquinone + S-Adenosyl-L-homocysteine (R08774). Catalysed by demethylmenaquinone methyltransferase / 2-methoxy-6-polyprenyl-1,4-benzoquinol methylase: ubiE.

## Modules complete in this genome
- Ubiquinone biosynthesis, prokaryotes, chorismate (+ polyprenyl-PP) => ubiquinol (M00117)
